Solute transport > primary active transport > ABC superfamily > ABC1 family > subfamily ABCD transporter
Chara braunii, MapMan bin assignment (PLAZA 5.0)

Identifier: 24.1.3.1.3
Parent bin: Solute transport > primary active transport > ABC superfamily > ABC1 family

Genes assigned to this bin (4):
CBR_g26492, CBR_g26493, CBR_g326, CBR_g35022
